Organism: Rattus norvegicus (translated from human by orthology)

Regulation collected from pathway and interaction resources:
1. A0A8I6GCP2 acts on [this gene product] [HPRD, HPRD-phos, PhosphoPoint, PhosphoSite, SIGNOR, iPTMnet, phosphoELM; PMID 18088087, 9045708]
2. Csnk1e acts on [this gene product] [NetworKIN, PhosphoPoint, PhosphoSite; PMID 17570479, 9045708]
3. Csnk2a1 (Casein kinase II subunit alpha) acts on [this gene product] [HPRD, HPRD-phos, PhosphoPoint, PhosphoSite, SIGNOR, iPTMnet, phosphoELM; PMID 18088087, 9045708]
4. Csnk2a2 acts on [this gene product] [HPRD, HPRD-phos, PhosphoPoint, PhosphoSite, SIGNOR, iPTMnet, phosphoELM; PMID 18088087, 9045708]
5. Csnk1d (Casein kinase I isoform delta) acts on [this gene product] [PhosphoPoint, PhosphoSite; PMID 9045708]
6. Csnk1g1 acts on [this gene product] [PhosphoPoint, PhosphoSite; PMID 9045708]
7. Csnk1g2 acts on [this gene product] [HPRD, PhosphoPoint, PhosphoSite, phosphoELM; PMID 9045708]
8. Csnk1g3 acts on [this gene product] [PhosphoPoint, PhosphoSite; PMID 9045708]
9. Prkca acts on [this gene product] [PhosphoSite, iPTMnet; PMID 24321511]
10. Rims1 acts on [this gene product] [CellTalkDB, Fantom5, STRING, Wang, iTALK; PMID 32196115]
11. Signalling regulators without a cited paper, each activates [this gene product]: Rab3a [Wang]
12. Signalling regulators without a cited paper, each acts on [this gene product]: Ttbk1, Ttbk2, Vrk1, Vrk2, Vrk3 [HPRD, PhosphoSite, phosphoELM]
13. Park7 induces transcription of [this gene product] [GOA; PMID 24252804]

Target: Slc18a2
Identifier: A0A0G2JSJ6